# RNA polymerase - Vreelandella venusta MA-ZP17-13
KEGG pathway hvn03020
Organism: Vreelandella venusta MA-ZP17-13 (Prokaryotes > Bacteria > other Gammaproteobacteria > Vreelandella)
The steps and any description are KEGG's general ones. This genome's genes are matched to them by orthology.
Class: Genetic Information Processing > Transcription

Genes
- rpoB (EI420_00875): DNA-directed RNA polymerase subunit beta [K03043; EC 2.7.7.6]
- rpoC (EI420_00880): DNA-directed RNA polymerase subunit beta' [K03046; EC 2.7.7.6]
- EI420_01035: DNA-directed RNA polymerase subunit alpha [K03040; EC 2.7.7.6]
- EI420_20040: DNA-directed RNA polymerase subunit omega [K03060; EC 2.7.7.6]
